Molybdopterin biosynthesis in Pseudomonas anguilliseptica

Class: Cofactor biosynthesis. Proteins placed by automatic annotation (unreviewed entries).

Member: molybdopterin synthase (EC 2.8.1.12). Genes: SAMN05421553_0604 (A0A1H4R7E2)
  2 [molybdopterin-synthase sulfur-carrier protein]-C-terminal-Gly-aminoethanethioate + cyclic pyranopterin phosphate + H2O = molybdopterin + 2 [molybdopterin-synthase sulfur-carrier protein]-C-terminal Gly-Gly + 2 H(+) [RHEA:26333]
Member: molybdopterin molybdotransferase (EC 2.10.1.1). Genes: SAMN05421553_4740 (A0A1H5INW5)
  adenylyl-molybdopterin + molybdate = Mo-molybdopterin + AMP + H(+) [RHEA:35047]
Member: GTP 3',8-cyclase (EC 4.1.99.22). Genes: moaA (SAMN05421553_4207, A0A1H5GQ20)
  GTP + AH2 + S-adenosyl-L-methionine = (8S)-3',8-cyclo-7,8-dihydroguanosine 5'-triphosphate + 5'-deoxyadenosine + L-methionine + A + H(+) [RHEA:49576]
Member: cyclic pyranopterin monophosphate synthase (EC 4.6.1.17). Genes: moaC (SAMN05421553_0606, A0A1H4R7N5)
  (8S)-3',8-cyclo-7,8-dihydroguanosine 5'-triphosphate = cyclic pyranopterin phosphate + diphosphate [RHEA:49580]
Other members. Genes: SAMN05421553_4741 (A0A1H5IN37)
